Sulfur metabolism - Fimbriimonas ginsengisoli
KEGG pathway fgi00920
Organism: Fimbriimonas ginsengisoli (Prokaryotes > Bacteria > Armatimonadota > Fimbriimonas)
Derived from the reference map by orthology, which does not show that the pathway is active here.
Class: Metabolism > Energy metabolism

Sulfur is an essential element for life and the metabolism of organic sulfur compounds plays an important role in the global sulfur cycle. Sulfur occurs in various oxidation states ranging from +6 in sulfate to -2 in sulfide (H2S). Sulfate reduction can occur in both an energy consuming assimilatory pathway and an energy producing dissimilatory pathway. The assimilatory pathway, which is found in a wide range of organisms, produces reduced sulfur compounds for the biosynthesis of S-containing amino acids and does not lead to direct excretion of sulfide. In the dissimilatory pathway, which is restricted to obligatory anaerobic bacterial and archaeal lineages, sulfate (or sulfur) is the terminal electron acceptor of the respiratory chain producing large quantities of inorganic sulfide. Both pathways start from the activation of sulfate by reaction with ATP to form adenylyl sulfate (APS). In the assimilatory pathway APS is converted to 3'-phosphoadenylyl sulfate (PAPS) and then reduced to sulfite, and sulfite is further reduced to sulfide by the assimilatory sulfite reductase. In the dissimilatory pathway APS is directly reduced to sulfite, and sulfite is further reduced to sulfide by the dissimilatory sulfite reductase. The capacity for oxidation of sulfur is quite widespread among bacteria and archaea, comprising phototrophs and chemolithoautotrophs. The SOX (sulfur-oxidation) system is a well-known sulfur oxidation pathway and is found in both photosynthetic and non-photosynthetic sulfur-oxidizing bacteria. Green sulfur bacteria and purple sulfur bacteria carry out anoxygenic photosynthesis with reduced sulfur compounds such as sulfide and elemental sulfur, as well as thiosulfate (in some species with the SOX system), as the electron donor for photoautotrophic growth. In some chemolithoautotrophic sulfur oxidizers (such as Thiobacillus denitrificans), it has been suggested that dissimilatory sulfur reduction enzymes operate in the reverse direction, forming a sulfur oxidation pathway from sulfite to APS and then to sulfate.

Assimilatory sulfate reduction, sulfate => H2S (module M00176, complete in this genome)
Step 1: Sulfate <=> Adenylyl sulfate. ATP + Sulfate <=> Diphosphate + Adenylyl sulfate (R00529, EC 2.7.7.4). Catalysed by bifunctional enzyme CysN/CysC: OP10G_0975, OP10G_3116; sulfate adenylyltransferase subunit 2: OP10G_0973, OP10G_3115.
Step 2: Adenylyl sulfate => 3'-Phosphoadenylyl sulfate. ATP + Adenylyl sulfate <=> ADP + 3'-Phosphoadenylyl sulfate (R00509, EC 2.7.1.25). Catalysed by bifunctional enzyme CysN/CysC: OP10G_0975, OP10G_3116.
Step 3: 3'-Phosphoadenylyl sulfate => Sulfite. Thioredoxin + 3'-Phosphoadenylyl sulfate <=> Thioredoxin disulfide + Sulfite + Adenosine 3',5'-bisphosphate (R02021, EC 1.8.4.8). Catalysed by phosphoadenosine phosphosulfate reductase: OP10G_0964.
Step 4: Sulfite <=> Hydrogen sulfide. Hydrogen sulfide + 6 Oxidized ferredoxin + 3 H2O <=> Sulfite + 6 Reduced ferredoxin + 6 H+ (R00859, EC 1.8.7.1). Catalysed by sulfite reductase (ferredoxin): OP10G_0963.

Cysteine biosynthesis, serine => cysteine (module M00021, complete in this genome)
Step 1: L-Serine => O-Acetyl-L-serine. L-Serine + Acetyl-CoA <=> O-Acetyl-L-serine + CoA (R00586, EC 2.3.1.30). Catalysed by serine O-acetyltransferase: OP10G_0960, OP10G_3303, OP10G_3259.
Step 2: O-Acetyl-L-serine + Hydrogen sulfide => L-Cysteine. O-Acetyl-L-serine + Hydrogen sulfide <=> L-Cysteine + Acetate (R00897, EC 2.5.1.47). Catalysed by cysteine synthase: OP10G_0959, OP10G_3683.

Further reactions
  3'-Phosphoadenylyl sulfate => Adenylyl sulfate. 3'-Phosphoadenylyl sulfate + H2O <=> Adenylyl sulfate + Orthophosphate (R00508, EC 3.1.3.7). Catalysed by bifunctional oligoribonuclease and PAP phosphatase NrnA: OP10G_4044.
  O-Succinyl-L-homoserine + Hydrogen sulfide => Succinate + L-Homocysteine. O-Succinyl-L-homoserine + Hydrogen sulfide <=> L-Homocysteine + Succinate (R01288, EC 2.5.1.48). Catalysed by cystathionine gamma-synthase: OP10G_1906.
  Thiosulfate => Sulfite. Thiosulfate + Cyanide ion <=> Sulfite + Thiocyanate (R01931, EC 2.8.1.1). Catalysed by thiosulfate/3-mercaptopyruvate sulfurtransferase: OP10G_2518.
  L-Homoserine => O-Succinyl-L-homoserine. Succinyl-CoA + L-Homoserine <=> CoA + O-Succinyl-L-homoserine (R01777, EC 2.3.1.46). Catalysed by homoserine O-acetyltransferase/O-succinyltransferase: OP10G_0049.

Other genes on the map
  OP10G_0971: ABC-type probable sulfate transporter, periplasmic binding protein [K15553]
  OP10G_0969: ABC-type probable sulfate transporter, permease protein [K15554]
  OP10G_0970: sulfate ABC transporter ATP-binding protein [K15555; EC 7.6.2.14]

Compounds on the reference map, across all species
Acetate; Succinate; 3'-Phosphoadenylyl sulfate; Adenosine 3',5'-bisphosphate; Sulfate; L-Serine; Acetaldehyde; Sulfur; Sulfite; L-Cysteine; L-Homocysteine; Adenylyl sulfate; Taurine; L-Homoserine; Hydrogen sulfide; Thiosulfate; Methanethiol; Dimethyl sulfide; O-Acetyl-L-serine; O-Succinyl-L-homoserine; Trithionate; Tetrathionate; 2-(Methylthio)ethanesulfonate; S,S-Dimethyl-beta-propiothetin; 3-(Methylthio)propanoate; Dimethyl sulfone; Dimethyl sulfoxide; Methanesulfonic acid; Alkanesulfonate; S-Sulfanylglutathione; Polysulfide; 3-(Methylthio)propanoyl-CoA; 3-(Methylthio)acryloyl-CoA; Protein-trisulfide

Modules complete in this genome
  Cysteine biosynthesis, serine => cysteine (M00021)
  Assimilatory sulfate reduction, sulfate => H2S (M00176)

Related pathways
  Glycine, serine and threonine metabolism; Cysteine and methionine metabolism; Methane metabolism; Other carbon fixation pathways
